Pathway: Valine, leucine and isoleucine biosynthesis - Methanosarcina thermophila TM-1
KEGG pathway mthr00290
Organism: Methanosarcina thermophila TM-1 (Prokaryotes > Archaea > Methanobacteriota > Methanosarcina)
Projected from a reference pathway through KEGG orthologs, so not all of it need apply to this organism.
Class: Metabolism > Amino acid metabolism

Valine/isoleucine biosynthesis, pyruvate => valine / 2-oxobutanoate => isoleucine (module M00019, complete in this genome):
1) Pyruvate => (S)-2-Acetolactate. (S)-2-Acetolactate + CO2 <=> 2 Pyruvate (R00226, EC 2.2.1.6). Catalysed by acetolactate synthase I/II/III large subunit: MSTHT_0861, MSTHT_2352; acetolactate synthase I/III small subunit: MSTHT_2353.
2) (S)-2-Acetolactate <=> 3-Hydroxy-3-methyl-2-oxobutanoic acid (R05071, EC 1.1.1.86). Catalysed by ketol-acid reductoisomerase: MSTHT_2354.
3) 3-Hydroxy-3-methyl-2-oxobutanoic acid <=> (R)-2,3-Dihydroxy-3-methylbutanoate. (R)-2,3-Dihydroxy-3-methylbutanoate + NADP+ <=> 3-Hydroxy-3-methyl-2-oxobutanoic acid + NADPH + H+ (R04440, EC 1.1.1.86). Catalysed by ketol-acid reductoisomerase: MSTHT_2354.
  Alternative to steps 2-3: (S)-2-Acetolactate => (R)-2,3-Dihydroxy-3-methylbutanoate. (R)-2,3-Dihydroxy-3-methylbutanoate + NADP+ <=> (S)-2-Acetolactate + NADPH + H+ (R04439, EC 1.1.1.86). Catalysed by ketol-acid reductoisomerase: MSTHT_2354.
4) (R)-2,3-Dihydroxy-3-methylbutanoate => 3-Methyl-2-oxobutanoic acid. (R)-2,3-Dihydroxy-3-methylbutanoate <=> 3-Methyl-2-oxobutanoic acid + H2O (R04441, EC 4.2.1.9). Catalysed by dihydroxy-acid dehydratase: MSTHT_0014.
5) 3-Methyl-2-oxobutanoic acid => L-Valine. L-Valine + 2-Oxoglutarate <=> 3-Methyl-2-oxobutanoic acid + L-Glutamate (R01214, EC 2.6.1.42). Catalysed by branched-chain amino acid aminotransferase: MSTHT_1624.
6) New starting compound: 2-Oxobutanoate => (S)-2-Aceto-2-hydroxybutanoate. Pyruvate + 2-Oxobutanoate <=> (S)-2-Aceto-2-hydroxybutanoate + CO2 (R08648, EC 2.2.1.6). Catalysed by acetolactate synthase I/II/III large subunit: MSTHT_0861, MSTHT_2352; acetolactate synthase I/III small subunit: MSTHT_2353.
7) (S)-2-Aceto-2-hydroxybutanoate <=> (R)-3-Hydroxy-3-methyl-2-oxopentanoate (R05069, EC 1.1.1.86). Catalysed by ketol-acid reductoisomerase: MSTHT_2354.
8) (R)-3-Hydroxy-3-methyl-2-oxopentanoate <=> (R)-2,3-Dihydroxy-3-methylpentanoate. (R)-2,3-Dihydroxy-3-methylpentanoate + NADP+ <=> (R)-3-Hydroxy-3-methyl-2-oxopentanoate + NADPH + H+ (R05068, EC 1.1.1.86). Catalysed by ketol-acid reductoisomerase: MSTHT_2354.
9) (R)-2,3-Dihydroxy-3-methylpentanoate => (S)-3-Methyl-2-oxopentanoic acid. (R)-2,3-Dihydroxy-3-methylpentanoate <=> (S)-3-Methyl-2-oxopentanoic acid + H2O (R05070, EC 4.2.1.9). Catalysed by dihydroxy-acid dehydratase: MSTHT_0014.
10) (S)-3-Methyl-2-oxopentanoic acid => L-Isoleucine. L-Isoleucine + 2-Oxoglutarate <=> (S)-3-Methyl-2-oxopentanoic acid + L-Glutamate (R02199, EC 2.6.1.42). Catalysed by branched-chain amino acid aminotransferase: MSTHT_1624.

Isoleucine biosynthesis, pyruvate => 2-oxobutanoate (module M00535, complete in this genome):
1) Pyruvate => (R)-2-Methylmalate. Acetyl-CoA + Pyruvate + H2O <=> (R)-2-Methylmalate + CoA (R07399, EC 2.3.3.21). Catalysed by (R)-citramalate synthase: MSTHT_2351.
2) (R)-2-Methylmalate => 2-Methylmaleate. (R)-2-Methylmalate <=> 2-Methylmaleate + H2O (R03896, EC 4.2.1.35). Catalysed by 3-isopropylmalate/(R)-2-methylmalate dehydratase large subunit: MSTHT_0832; 3-isopropylmalate/(R)-2-methylmalate dehydratase small subunit: MSTHT_1983.
3) 2-Methylmaleate => D-erythro-3-Methylmalate. 2-Methylmaleate + H2O <=> D-erythro-3-Methylmalate (R03898, EC 4.2.1.35). Catalysed by 3-isopropylmalate/(R)-2-methylmalate dehydratase large subunit: MSTHT_0832; 3-isopropylmalate/(R)-2-methylmalate dehydratase small subunit: MSTHT_1983.
4) D-erythro-3-Methylmalate => 2-Oxobutanoate. 2-Oxobutanoate + CO2 + NADH + H+ <=> D-erythro-3-Methylmalate + NAD+ (R00994, EC 1.1.1.85). Catalysed by 3-isopropylmalate dehydrogenase: MSTHT_1982.

Leucine biosynthesis, 2-oxoisovalerate => 2-oxoisocaproate (module M00432, complete in this genome):
1) 3-Methyl-2-oxobutanoic acid + Acetyl-CoA => alpha-Isopropylmalate. alpha-Isopropylmalate + CoA <=> Acetyl-CoA + 3-Methyl-2-oxobutanoic acid + H2O (R01213, EC 2.3.3.13). Catalysed by 2-isopropylmalate synthase: MSTHT_1793.
2) alpha-Isopropylmalate <=> (2R,3S)-3-Isopropylmalate. alpha-Isopropylmalate <=> 2-Isopropylmaleate + H2O (R03968, EC 4.2.1.33). Catalysed by 3-isopropylmalate/(R)-2-methylmalate dehydratase large subunit: MSTHT_0832; 3-isopropylmalate/(R)-2-methylmalate dehydratase small subunit: MSTHT_1983. Then: (2R,3S)-3-Isopropylmalate <=> 2-Isopropylmaleate + H2O (R04001, EC 4.2.1.33). Catalysed by 3-isopropylmalate/(R)-2-methylmalate dehydratase large subunit: MSTHT_0832; 3-isopropylmalate/(R)-2-methylmalate dehydratase small subunit: MSTHT_1983.
3) (2R,3S)-3-Isopropylmalate => 4-Methyl-2-oxopentanoate. (2R,3S)-3-Isopropylmalate + NAD+ <=> (2S)-2-Isopropyl-3-oxosuccinate + NADH + H+ (R04426, EC 1.1.1.85). Catalysed by 3-isopropylmalate dehydrogenase: MSTHT_1982. Then: 4-Methyl-2-oxopentanoate + CO2 <=> (2S)-2-Isopropyl-3-oxosuccinate (R01652). Non-enzymatic.

Further reactions:
  L-Leucine <=> 4-Methyl-2-oxopentanoate. L-Leucine + 2-Oxoglutarate <=> 4-Methyl-2-oxopentanoate + L-Glutamate (R01090, EC 2.6.1.42). Catalysed by branched-chain amino acid aminotransferase: MSTHT_1624.

Compounds on the reference map, across all species:
Pyruvate; Acetyl-CoA; 2-Oxobutanoate; L-Leucine; 3-Methyl-2-oxobutanoic acid; L-Valine; L-Threonine; 4-Methyl-2-oxopentanoate; L-Isoleucine; (S)-3-Methyl-2-oxopentanoic acid; 2-Methylmaleate; alpha-Isopropylmalate; (R)-2-Methylmalate; 2-Isopropylmaleate; 3-Hydroxy-3-methyl-2-oxobutanoic acid; (2S)-2-Isopropyl-3-oxosuccinate; (R)-2,3-Dihydroxy-3-methylbutanoate; (2R,3S)-3-Isopropylmalate; (S)-2-Aceto-2-hydroxybutanoate; (R)-2,3-Dihydroxy-3-methylpentanoate; (S)-2-Acetolactate; D-erythro-3-Methylmalate; (R)-3-Hydroxy-3-methyl-2-oxopentanoate

Modules complete in this genome:
  Valine/isoleucine biosynthesis, pyruvate => valine / 2-oxobutanoate => isoleucine (M00019)
  Isoleucine biosynthesis, pyruvate => 2-oxobutanoate (M00535)
  Leucine biosynthesis, 2-oxoisovalerate => 2-oxoisocaproate (M00432)

Related pathways:
  Glycine, serine and threonine metabolism; Valine, leucine and isoleucine degradation; Pyruvate metabolism
